One subsystem of Gut microbiome atlas model msp_1242, a genome-scale metabolic model of Muribaculaceae bacterium sp3 (metagenomic species pangenome msp_1242): 23 reactions.
The model file names no subsystems; reactions are grouped by the subsystem or pathway that their identifiers have in BiGG, VMH, KEGG or MetaCyc, so a group may be only a fragment of its pathway.

1. Succinyl-CoA:glycine C-succinyl-transferase(decarboxylating), EC 2.3.1.29, 2.3.1.37
   CoA + L-2-Amino-acetoacetate -> Acetyl-CoA + Glycine  (cytosol)

2. L-Serine:glyoxylate aminotransferase, EC 2.6.1.45
   Glyoxalate + L-Serine <-> Glycine + Hydroxypyruvate  (cytosol)

3. L-Threonine acetaldehyde-lyase, EC 4.1.2.5
   Glycine + Acetaldehyde -> L-Threonine  (cytosol)

4. 5,10-Methylenetetrahydrofolate:glycine hydroxymethyltransferase, EC 2.1.2.1
   H2O + Glycine + 5-10-Methylenetetrahydrofolate <-> L-Serine + Tetrahydrofolate  (cytosol)

5. L-serine ammonia-lyase, EC 4.2.1.13, 4.3.1.15, 4.3.1.17, 4.3.1.19
   L-Serine -> NH3 + Pyruvate  (cytosol)

6. L-Serine hydro-lyase (adding indoleglycerol-phosphate), EC 4.2.1.20
   L-Serine + Indoleglycerol phosphate -> H2O + L-Tryptophan + Glyceraldehyde3-phosphate  (cytosol)

7. CDPdiacylglycerol:L-serine 3-O-phosphatidyltransferase, EC 2.7.8.8
   L-Serine + CDP-diacylglycerol -> CMP + H+ + ps_BS  (cytosol)

8. S-aminomethyldihydrolipoylprotein:(6S)-tetrahydrofolate, EC 2.1.2.10
   Tetrahydrofolate + S-Aminomethyldihydrolipoylprotein <-> NH3 + 5-10-Methylenetetrahydrofolate + Dihydrolipolprotein  (cytosol)

9. dihydrolipoylprotein:NAD+ oxidoreductase, EC 1.8.1.4
   NAD + Dihydrolipolprotein <-> NADH + H+ + Lipoylprotein  (cytosol)

10. glycine:lipoylprotein oxidoreductase (decarboxylating and, EC 1.4.4.2
   Glycine + H+ + Lipoylprotein -> CO2 + S-Aminomethyldihydrolipoylprotein  (cytosol)

11. D-Glycerate:NADP+ 2-oxidoreductase, EC 1.1.1.26, 1.1.1.29, 1.1.1.81
   NADH + H+ + Hydroxypyruvate -> NAD + Glycerate  (cytosol)

12. ATP:L-aspartate 4-phosphotransferase, EC 2.7.2.4
   ATP + L-Aspartate + H+ <-> ADP + 4-Phospho-L-aspartate  (cytosol)

13. L-Aspartate-4-semialdehyde:NADP+ oxidoreductase (phosphorylating), EC 1.2.1.11
   NADP + Phosphate + L-Aspartate4-semialdehyde <-> NADPH + 4-Phospho-L-aspartate  (cytosol)

14. L-O-Phosphoserine phosphohydrolase, EC 3.1.3.3
   H2O + phosphoserine -> Phosphate + L-Serine + H+  (cytosol)

15. L-Threonine:NAD+ oxidoreductase, EC 1.1.1.103
   NADH + H+ + L-2-Amino-acetoacetate -> NAD + L-Threonine  (cytosol)

16. O-Phospho-L-homoserine phospho-lyase (adding water), EC 4.2.3.1, 4.2.99.2
   H2O + O-Phospho-L-homoserine -> Phosphate + H+ + L-Threonine  (cytosol)

17. L-Homoserine:NAD+ oxidoreductase, EC 1.1.1.3
   NADH + H+ + L-Aspartate4-semialdehyde -> NAD + L-Homoserine  (cytosol)

18. L-Homoserine:NADP+ oxidoreductase, EC 1.1.1.3
   NADPH + H+ + L-Aspartate4-semialdehyde -> NADP + L-Homoserine  (cytosol)

19. L-Allothreonine acetaldehyde-lyase, EC 4.1.2.5
   L-Allothreonine -> Glycine + Acetaldehyde  (cytosol)

20. 3-Phospho-D-glycerate:NAD+ 2-oxidoreductase, EC 1.1.1.95
   NADH + H+ + 3-Phosphonooxypyruvate -> NAD + 3-Phosphoglycerate  (cytosol)

21. 3-Phosphoserine:2-oxoglutarate aminotransferase, EC 2.6.1.52
   2-Oxoglutarate + phosphoserine <-> L-Glutamate + 3-Phosphonooxypyruvate  (cytosol)

22. L-2,4-diaminobutyrate:2-oxoglutarate 4-aminotransferase, EC 2.6.1.76
   L-Glutamate + L-Aspartate4-semialdehyde <-> 2-Oxoglutarate + L-2,4-Diaminobutyrate  (cytosol)

23. L-2,4-diaminobutanoate carboxy-lyase, EC 4.1.1.86
   H+ + L-2,4-Diaminobutyrate -> CO2 + 1,3-Propanediamine  (cytosol)

Subsystem: Glycine, serine and threonine metabolism